Organism: Xenorhabdus kozodoii. Proteins placed by automatic annotation (unreviewed entries).

Member: aconitate hydratase (EC 4.2.1.3); 2-methylcitrate dehydratase (EC 4.2.1.79). Genes: prpD (Xkoz_03142, A0A2D0L431)
  citrate = D-threo-isocitrate [RHEA:10336]
  (2S,3S)-2-methylcitrate = 2-methyl-cis-aconitate + H2O [RHEA:17725]
Member: aconitate hydratase (EC 4.2.1.3); 2-methylisocitrate dehydratase (EC 4.2.1.99). Genes: Xkoz_00916 (A0A2D0LF71)
  citrate = D-threo-isocitrate [RHEA:10336]
  (2S,3R)-3-hydroxybutane-1,2,3-tricarboxylate = 2-methyl-cis-aconitate + H2O [RHEA:17941]
Member: methylisocitrate lyase (EC 4.1.3.30). Genes: prpB (Xkoz_03140, A0A2D0L415)
  (2S,3R)-3-hydroxybutane-1,2,3-tricarboxylate = pyruvate + succinate [RHEA:16809]

Pathway: propanoate degradation (organic acid metabolism) in Xenorhabdus kozodoii.
